Chorismate biosynthesis in Nitrosospira briensis

Class: Metabolic intermediate biosynthesis. Proteins placed by automatic annotation (unreviewed entries).

Sub-pathway: chorismate from D-erythrose 4-phosphate and phosphoenolpyruvate
Step 2 of 7: 3-dehydroquinate synthase (EC 4.2.3.4). Genes: aroB (SAMN05216386_1173, A0A1I5A2E2)
  7-phospho-2-dehydro-3-deoxy-D-arabino-heptonate = 3-dehydroquinate + phosphate [RHEA:21968]
Step 3 of 7: 3-dehydroquinate dehydratase (EC 4.2.1.10). Genes: aroQ (SAMN05216386_2664, A0A1I5EL54)
  3-dehydroquinate = 3-dehydroshikimate + H2O [RHEA:21096]
Step 4 of 7: shikimate dehydrogenase (NADP(+)) (EC 1.1.1.25). Genes: aroE (SAMN05216386_1342, A0A1I5AEA7)
  shikimate + NADP(+) = 3-dehydroshikimate + NADPH + H(+) [RHEA:17737]
Step 5 of 7: shikimate kinase (EC 2.7.1.71). Genes: aroK (SAMN05216386_1225, A0A1I5A5T6)
  shikimate + ATP = 3-phosphoshikimate + ADP + H(+) [RHEA:13121]
Step 6 of 7: 3-phosphoshikimate 1-carboxyvinyltransferase (EC 2.5.1.19). Genes: aroA (SAMN05216386_2196, A0A1I5D4C7)
  3-phosphoshikimate + phosphoenolpyruvate = 5-O-(1-carboxyvinyl)-3-phosphoshikimate + phosphate [RHEA:21256]
Step 7 of 7: chorismate synthase (EC 4.2.3.5). Genes: aroC (SAMN05216386_2257, A0A1I5DAC5)
  5-O-(1-carboxyvinyl)-3-phosphoshikimate = chorismate + phosphate [RHEA:21020]
